Organism: Cucumis sativus
Source: MapMan bin assignment (MapMan store resource 536)

Genes assigned to this bin (2):
- csav3_2g013730
- csav3_3g043270

MapMan bin: Amino acid metabolism > shikimate group amino acid biosynthesis > tryptophan > tryptophan synthase heterodimer > subunit alpha
Identifier: 4.5.3.5.1
Parent bin: Amino acid metabolism > shikimate group amino acid biosynthesis > tryptophan > tryptophan synthase heterodimer
